AGORA2 Ruminococcus gauvreauii DSM 19829: Vitamin B6 metabolism
Organism: Ruminococcus gauvreauii DSM 19829
4 reactions and 3 genes.

- D-Erythrose 4-phosphate + Water + Nicotinamide adenine dinucleotide ⇌ 4-Phospho-D-erythronate + 2 proton + Nicotinamide adenine dinucleotide - reduced in the cytosol. Erythrose 4-phosphate dehydrogenase (EC 1.2.1.72), encoded by g.207264.CDS.2618.
- Glyceraldehyde 3-phosphate + L-glutamine + D-ribulose 5-phosphate(2-) → L-glutamate + 3 Water + proton + hydrogenphosphate + Pyridoxal 5-phosphate in the cytosol. Pyridoxine biosynthesis glutamine amidotransferase (EC 2.4.2.-), no gene assigned.
- L-glutamate + 2-Oxo-3-hydroxy-4-phosphobutanoate ⇌ 2-Oxoglutarate + O-Phospho-4-hydroxy-L-threonine in the cytosol. O-Phospho-4-hydroxy-L-threonine:2-oxoglutarate aminotransferase (EC 2.6.1.52), encoded by g.207264.CDS.2374.
- Water + O-Phospho-4-hydroxy-L-threonine → 4-Hydroxy-L-threonine + hydrogenphosphate in the cytosol. 4-Hydroxy-L-threonine synthase (EC 4.2.3.1), encoded by g.207264.CDS.1544.